Tricarboxylic acid cycle in Gordonia namibiensis NBRC 108229

Class: Carbohydrate metabolism. Proteins placed by automatic annotation (unreviewed entries).

Sub-pathway: succinyl-CoA from 2-oxoglutarate (dehydrogenase route)
Step 1 of 1: dihydrolipoyllysine-residue succinyltransferase (EC 2.3.1.61); oxoglutarate dehydrogenase (succinyl-transferring) (EC 1.2.4.2). Genes: sucA (GONAM_10_00450, K6XL44)
  N(6)-[(R)-dihydrolipoyl]-L-lysyl-[protein] + succinyl-CoA = N(6)-[(R)-S(8)-succinyldihydrolipoyl]-L-lysyl-[protein] + CoA [RHEA:15213]
  N(6)-[(R)-lipoyl]-L-lysyl-[protein] + 2-oxoglutarate + H(+) = N(6)-[(R)-S(8)-succinyldihydrolipoyl]-L-lysyl-[protein] + CO2 [RHEA:12188]

Sub-pathway: succinate from succinyl-CoA (ligase route)
Step 1 of 1: succinate--CoA ligase (ADP-forming) (EC 6.2.1.5); succinate--CoA ligase (GDP-forming) (EC 6.2.1.4). Genes: sucD (GONAM_30_00450, K6WQC6), sucC (GONAM_30_00460, K6X6C2)
  succinate + ATP + CoA = succinyl-CoA + ADP + phosphate [RHEA:17661]
  GTP + succinate + CoA = succinyl-CoA + GDP + phosphate [RHEA:22120]

Sub-pathway: fumarate from succinate (eukaryal route)
Step 1 of 1: succinate dehydrogenase (EC 1.3.5.1). Genes: sdhA (GONAM_10_01530, K6X5L0)
  a quinone + succinate = fumarate + a quinol [RHEA:40523]

Sub-pathway: (S)-malate from fumarate
Step 1 of 1: fumarate hydratase (EC 4.2.1.2). Genes: fumC (GONAM_10_02600, K6XLU7)
  (S)-malate = fumarate + H2O [RHEA:12460]

Sub-pathway: oxaloacetate from (S)-malate (quinone route)
Step 1 of 1: malate dehydrogenase (quinone) (EC 1.1.5.4). Genes: mqo (GONAM_17_00050, K6VWP7)
  (S)-malate + a quinone = a quinol + oxaloacetate [RHEA:46012]

Sub-pathway: isocitrate from oxaloacetate
Step 1 of 2: citrate synthase (unknown stereospecificity) (EC 2.3.3.16); citrate (Si)-synthase (EC 2.3.3.1). Genes: gltA (GONAM_48_00160, K6XCW9)
  oxaloacetate + acetyl-CoA + H2O = citrate + CoA + H(+) [RHEA:16845]
Step 2 of 2: aconitate hydratase (EC 4.2.1.3); 2-methylisocitrate dehydratase (EC 4.2.1.99). Genes: acn (GONAM_12_00020, K6VUX8)
  citrate = D-threo-isocitrate [RHEA:10336]
  (2S,3R)-3-hydroxybutane-1,2,3-tricarboxylate = 2-methyl-cis-aconitate + H2O [RHEA:17941]

Not placed at a step:
Other members. Genes: GONAM_48_00050 (K6X7Z2)
